Pathway: Glycerophospholipid metabolism - Opisthorchis viverrini (Southeast Asian liver fluke)
KEGG pathway ovi00564
Organism: Opisthorchis viverrini (Southeast Asian liver fluke) (Eukaryotes > Animals > other Protostomes > Flatworms)
Derived from the reference map by orthology, which does not show that the pathway is active here.
Only part of this genome's gene assignments is listed here.
Class: Metabolism > Lipid metabolism

Phosphatidylethanolamine (PE) biosynthesis, ethanolamine => PE (module M00092, complete in this genome):
Step 1: Ethanolamine => Ethanolamine phosphate. ATP + Ethanolamine <=> ADP + Ethanolamine phosphate (R01468, EC 2.7.1.82). Catalysed by ethanolamine kinase: T265_05217; choline/ethanolamine kinase: T265_09332, T265_09333.
Step 2: Ethanolamine phosphate => CDP-ethanolamine. CTP + Ethanolamine phosphate <=> Diphosphate + CDP-ethanolamine (R02038, EC 2.7.7.14). Catalysed by ethanolamine-phosphate cytidylyltransferase: T265_12884.
Step 3: CDP-ethanolamine => Phosphatidylethanolamine. CDP-ethanolamine + 1,2-Diacyl-sn-glycerol <=> CMP + Phosphatidylethanolamine (R02057, EC 2.7.8.1). Catalysed by ethanolaminephosphotransferase: T265_05573.

Phosphatidylcholine (PC) biosynthesis, choline => PC (module M00090, partly present):
Step 1: Choline => Choline phosphate. ATP + Choline <=> ADP + Choline phosphate (R01021, EC 2.7.1.32). Catalysed by choline/ethanolamine kinase: T265_09332, T265_09333.
Step 2: Choline phosphate => CDP-choline. Reaction R01890.
Step 3: CDP-choline => Phosphatidylcholine. CDP-choline + 1,2-Diacyl-sn-glycerol <=> CMP + Phosphatidylcholine (R01321, EC 2.7.8.2). Catalysed by diacylglycerol cholinephosphotransferase: T265_13771.

Further reactions:
- Phosphatidylserine => Phosphatidylethanolamine. Phosphatidylserine <=> Phosphatidylethanolamine + CO2 (R02055, EC 4.1.1.65). Catalysed by phosphatidylserine decarboxylase: T265_01221, T265_08027.
- Choline => Acetylcholine. Acetyl-CoA + Choline <=> CoA + Acetylcholine (R01023, EC 2.3.1.6). Catalysed by choline O-acetyltransferase: T265_06479.
- Acetylcholine => Choline. Acetylcholine + H2O <=> Choline + Acetate (R01026, EC 3.1.1.7). Catalysed by acetylcholinesterase: T265_07067, T265_07137.
- Phosphatidylcholine => Phosphatidate. Phosphatidylcholine + H2O <=> Phosphatidate + Choline (R01310, EC 3.1.4.4). Catalysed by phospholipase D1/2: T265_05014; phospholipase D3/4: T265_07456.
- Phosphatidate => 1,2-Diacyl-sn-glycerol. Phosphatidate + H2O <=> 1,2-Diacyl-sn-glycerol + Orthophosphate (R02239, EC 3.1.3.4). Catalysed by phospholipid phosphatase: T265_05264, T265_06264, T265_08222, T265_10918; phosphatidate phosphatase LPIN: T265_01757, T265_08024.
- 1,2-Diacyl-sn-glycerol => Phosphatidate. ATP + 1,2-Diacyl-sn-glycerol <=> ADP + Phosphatidate (R02240, EC 2.7.1.107). Catalysed by diacylglycerol kinase (ATP): T265_01519, T265_13894, T265_14270.
- Phosphatidylcholine => 1-Acyl-sn-glycero-3-phosphocholine. Phosphatidylcholine + H2O <=> 1-Acyl-sn-glycero-3-phosphocholine + Fatty acid (R01315, EC 3.1.1.4). Catalysed by secretory phospholipase A2: T265_05468, T265_05470.
- 1-Acyl-sn-glycero-3-phosphocholine => Phosphatidylcholine. Acyl-CoA + 1-Acyl-sn-glycero-3-phosphocholine <=> CoA + Phosphatidylcholine (R01318, EC 2.3.1.23). Catalysed by lysophosphatidylcholine acyltransferase / lyso-PAF acetyltransferase: T265_06416; lysophospholipid acyltransferase 5: T265_05273.
- 1-Acyl-sn-glycero-3-phosphocholine => sn-Glycero-3-phosphocholine. 1-Acyl-sn-glycero-3-phosphocholine + H2O <=> sn-Glycero-3-phosphocholine + Fatty acid (R02746, EC 3.1.1.5). Catalysed by lysophospholipase III: T265_09225, T265_09226, T265_15015; lysophospholipid hydrolase: T265_09823.
- sn-Glycero-3-phosphocholine => sn-Glycerol 3-phosphate + Choline. sn-Glycero-3-phosphocholine + H2O <=> Choline + sn-Glycerol 3-phosphate (R01030, EC 3.1.4.2). Catalysed by glycerophosphocholine phosphodiesterase GPCPD1: T265_02264, T265_14041.
- sn-Glycerol 3-phosphate <=> Glycerone phosphate. sn-Glycerol 3-phosphate + NAD+ <=> Glycerone phosphate + NADH + H+ (R00842, EC 1.1.1.8). Catalysed by glycerol-3-phosphate dehydrogenase (NAD+): T265_09231, T265_10816.
- 1-Acyl-sn-glycerol 3-phosphate => Phosphatidate. Phosphatidate + CoA <=> 1-Acyl-sn-glycerol 3-phosphate + Acyl-CoA (R02241, EC 2.3.1.51). Catalysed by lysophosphatidate acyltransferase: T265_07618; lysocardiolipin and lysophospholipid acyltransferase: T265_13251; lysophospholipid acyltransferase 1/2: T265_06718, T265_11912; lysophosphatidiate acyltransferase: T265_08004.
- sn-Glycerol 3-phosphate <=> Glycerone phosphate. sn-Glycerol 3-phosphate + FAD <=> Glycerone phosphate + FADH2 (R00848, EC 1.1.5.3). Catalysed by glycerol-3-phosphate dehydrogenase: T265_13416.
- sn-Glycerol 3-phosphate => 1-Acyl-sn-glycerol 3-phosphate. sn-Glycerol 3-phosphate + Acyl-CoA <=> 1-Acyl-sn-glycerol 3-phosphate + CoA (R00851, EC 2.3.1.15). Catalysed by glycerol-3-phosphate O-acyltransferase 3/4: T265_02153.
- 2-Acyl-sn-glycero-3-phosphocholine => sn-Glycero-3-phosphocholine. 2-Acyl-sn-glycero-3-phosphocholine + H2O <=> sn-Glycero-3-phosphocholine + Fatty acid (R02747, EC 3.1.1.5). Catalysed by lysophospholipase II: T265_03320; lysophospholipid hydrolase: T265_09823.
- Phosphatidylethanolamine => Phosphatidate. Phosphatidylethanolamine + H2O <=> Ethanolamine + Phosphatidate (R02051, EC 3.1.4.4). Catalysed by phospholipase D1/2: T265_05014; phospholipase D3/4: T265_07456.
- Phosphatidylethanolamine => 1-Acyl-sn-glycero-3-phosphoethanolamine. Phosphatidylethanolamine + H2O <=> 1-Acyl-sn-glycero-3-phosphoethanolamine + Fatty acid (R02053, EC 3.1.1.4). Catalysed by secretory phospholipase A2: T265_05468, T265_05470.
- 1-Acyl-sn-glycero-3-phosphoethanolamine => sn-Glycero-3-phosphoethanolamine. 1-Acyl-sn-glycero-3-phosphoethanolamine + H2O <=> Fatty acid + sn-Glycero-3-phosphoethanolamine (R03416, EC 3.1.1.5). Catalysed by lysophospholipid hydrolase: T265_09823.
- sn-Glycero-3-phosphoethanolamine => Ethanolamine + sn-Glycerol 3-phosphate. sn-Glycero-3-phosphoethanolamine + H2O <=> Ethanolamine + sn-Glycerol 3-phosphate (R01470, EC 3.1.4.2). Catalysed by glycerophosphocholine phosphodiesterase GPCPD1: T265_02264, T265_14041.
- 1-Acyl-sn-glycero-3-phosphoethanolamine => Phosphatidylethanolamine. Phosphatidylethanolamine + CoA <=> 1-Acyl-sn-glycero-3-phosphoethanolamine + Acyl-CoA (R04480, EC 2.3.1.23). Catalysed by lysophospholipid acyltransferase 5: T265_05273; lysophospholipid acyltransferase 1/2: T265_06718, T265_11912.
- 2-Acyl-sn-glycero-3-phosphoethanolamine => sn-Glycero-3-phosphoethanolamine. 2-Acyl-sn-glycero-3-phosphoethanolamine + H2O <=> Fatty acid + sn-Glycero-3-phosphoethanolamine (R03417, EC 3.1.1.5). Catalysed by lysophospholipase II: T265_03320; lysophospholipid hydrolase: T265_09823.
- Phosphatidylethanolamine => Phosphatidylserine. Phosphatidylethanolamine + L-Serine <=> Phosphatidylserine + Ethanolamine (R07376, EC 2.7.8.29). Catalysed by phosphatidylserine synthase 2: T265_08340, T265_08342.
- CDP-diacylglycerol => Phosphatidylglycerophosphate. CDP-diacylglycerol + sn-Glycerol 3-phosphate <=> CMP + Phosphatidylglycerophosphate (R01801, EC 2.7.8.5). Catalysed by CDP-diacylglycerol---glycerol-3-phosphate 3-phosphatidyltransferase: T265_08168.
- Monolysocardiolipin => Cardiolipin. Acyl-CoA + Monolysocardiolipin <=> CoA + Cardiolipin (R09037, EC 2.3.1.-). Catalysed by monolysocardiolipin acyltransferase: T265_05931; lysocardiolipin and lysophospholipid acyltransferase: T265_13251.
- CDP-diacylglycerol => 1-Phosphatidyl-D-myo-inositol. CDP-diacylglycerol + myo-Inositol <=> CMP + 1-Phosphatidyl-D-myo-inositol (R01802, EC 2.7.8.11). Catalysed by CDP-diacylglycerol--inositol 3-phosphatidyltransferase: T265_11824, T265_12624.
- 1-Acylglycerophosphoinositol => 1-Phosphatidyl-D-myo-inositol. Acyl-CoA + 1-Acylglycerophosphoinositol <=> CoA + 1-Phosphatidyl-D-myo-inositol (R09034, EC 2.3.1.-). Catalysed by lysocardiolipin and lysophospholipid acyltransferase: T265_13251; lysophospholipid acyltransferase 7: T265_15508.
- 1-Acyl-sn-glycero-3-phosphoserine => Phosphatidylserine. Acyl-CoA + 1-Acyl-sn-glycero-3-phosphoserine <=> CoA + Phosphatidylserine (R09035, EC 2.3.1.-). Catalysed by lysophospholipid acyltransferase 5: T265_05273; lysophospholipid acyltransferase 1/2: T265_06718, T265_11912.
- 1-Acyl-sn-glycero-3-phosphoglycerol => Phosphatidylglycerol. Acyl-CoA + 1-Acyl-sn-glycero-3-phosphoglycerol <=> CoA + Phosphatidylglycerol (R09036, EC 2.3.1.-). Catalysed by lysophosphatidylcholine acyltransferase / lyso-PAF acetyltransferase: T265_06416; lysocardiolipin and lysophospholipid acyltransferase: T265_13251.

Modules complete in this genome:
- Phosphatidylethanolamine (PE) biosynthesis, ethanolamine => PE (M00092)
